Nitrate reduction (assimilation) in Pantoea alhagi

Class: Nitrogen metabolism. Proteins placed by automatic annotation (unreviewed entries).

Other members. Genes: B1H58_05860 (A0A1W6B3D3), B1H58_18480 (A0A1W6B9R9)
